Organism: Micromonospora polyrhachis. Proteins placed by automatic annotation (unreviewed entries).

Sub-pathway: D-ribose 5-phosphate from beta-D-ribopyranose
Step 2 of 2: ribokinase (EC 2.7.1.15). Genes: rbsK (FHR38_001418, A0A7W7SMV8), rbsK (FHR38_001410, A0A7W7WNI9)
  D-ribose + ATP = D-ribose 5-phosphate + ADP + H(+) [RHEA:13697]

Pathway: D-ribose degradation (carbohydrate metabolism) in Micromonospora polyrhachis.
